Riboflavin biosynthesis in Byssothecium circinans

Class: Cofactor biosynthesis. Proteins placed by automatic annotation (unreviewed entries).

Sub-pathway: 2-hydroxy-3-oxobutyl phosphate from D-ribulose 5-phosphate
Step 1 of 1: 3,4-dihydroxy-2-butanone-4-phosphate synthase (EC 4.1.99.12). Genes: CC80DRAFT_219143 (A0A6A5TDP6)
  D-ribulose 5-phosphate = (2S)-2-hydroxy-3-oxobutyl phosphate + formate + H(+) [RHEA:18457]

Sub-pathway: riboflavin from 2-hydroxy-3-oxobutyl phosphate and 5-amino-6-(D-ribitylamino)uracil
Step 1 of 2: 6,7-dimethyl-8-ribityllumazine synthase (EC 2.5.1.78). Genes: CC80DRAFT_496845 (A0A6A5TF66)
  (2S)-2-hydroxy-3-oxobutyl phosphate + 5-amino-6-(D-ribitylamino)uracil = 6,7-dimethyl-8-(1-D-ribityl)lumazine + phosphate + 2 H2O + H(+) [RHEA:26152]
